Protein neddylation in Stylonychia lemnae

Class: Protein modification. Proteins placed by automatic annotation (unreviewed entries).

Other members. Genes: Contig17482.g18593 (STYLEM_13980, A0A078ASF4), Contig10417.g531 (STYLEM_18312, A0A078B4I1)
